A KEGG organism pathway
Organism: Buteo buteo (common buzzard) (Eukaryotes > Animals > Birds > Accipitriformes)
Projected from a reference pathway through KEGG orthologs, so not all of it need apply to this organism.
Only part of this genome's gene assignments is listed here.

Interactions and regulation (reference wiring, genes placed by orthology):
  Key: -> activation, -| inhibition, => induced expression, =| repressed expression, --- binding, -+- dissociation, ..> indirect effect, -/- lost interaction, ... state change.
  SUGT1 -> NOD1
  NOD1 -> ATG16L1; RIPK2/142036763 [RIPK2]
  ATG16L1 --- ATG5; ATG12
  ATG16L1 -> GABARAPL2 group (GABARAPL2, GABARAP, GABARAPL1, MAP1LC3B, MAP1LC3C, MAP1LC3A, 142030576 [MAP1LC])
  ATG12 -> GABARAPL2 group
  ATG5 --- ATG12
  ATG5 -> GABARAPL2 group
  RIPK2/142036763 [RIPK2] -> IKBKG
  IKBKG --- CHUK/IKBKB
  CHUK/IKBKB phosphorylates NFKBIA/NFKBIB
  NFKBIA/NFKBIB -+- NFKB1
  NFKB1 -> 142037670 [IL1B]; IL18; IL6; 142026274 [TNF]; 142031474 [IL8] group (142031474 [IL8], 142031514 [IL8], 142036311 [IL8], 142036734 [IL8]); 142033390 [CCL5]
  RIPK2/142036763 [RIPK2] -> TAB1/TAB2/TAB3; TRAF3
  TRAF3 -> IKBKE
  IKBKE --- TBK1; TANK
  IKBKE -> IRF7 (phosphorylation)
  IRF7 -> 142027079 [IFNA] group (142027079 [IFNA], 142027148 [IFNA], 142026446 [IFNB], 142026453 [IFNB], 142026483 [IFNB], 142026490 [IFNB], 142026496 [IFNB], 142026583 [IFNB], 142026586 [IFNB], 142026594 [IFNB], 142026595 [IFNB], 142026597 [IFNB], 142026598 [IFNB], 142026600 [IFNB], 142026601 [IFNB], 142026603 [IFNB], 142026604 [IFNB], 142026605 [IFNB], 142026614 [IFNB], 142026615 [IFNB], 142026617 [IFNB], 142026619 [IFNB], 142026620 [IFNB], 142026788 [IFNB], 142027011 [IFNB], 142027012 [IFNB])
  TAB1/TAB2/TAB3 --- MAP3K7
  MAP3K7 -> CHUK/IKBKB; MAPK1; MAPK8/MAPK9/142033781 [JNK]; MAPK12 group (MAPK12, MAPK11, MAPK13, MAPK14) (phosphorylation)
  MAPK1 -> JUN (phosphorylation)
  JUN -> 142037670 [IL1B]; IL18; IL6; 142026274 [TNF]; 142031474 [IL8] group; 142033390 [CCL5]
  MAPK12 group -> JUN (phosphorylation)
  MAPK8/MAPK9/142033781 [JNK] -> JUN (phosphorylation)
  RNF31 -> RIPK2/142036763 [RIPK2] (ubiquitination)
  XIAP -> RIPK2/142036763 [RIPK2] (ubiquitination)
  BIRC2 -> RIPK2/142036763 [RIPK2] (ubiquitination)
  CARD9 -> RIPK2/142036763 [RIPK2]
  TRAF2/TRAF5/TRAF6 -> RIPK2/142036763 [RIPK2]
  TNFAIP3 -> RIPK2/142036763 [RIPK2]
  NLRX1 -| MAVS
  MAVS -> TRAF3
  142026075 [PYCARD] -> 142032958 [CASP1]
  IRF9 --- STAT1/STAT2
  Calcium cation -> CASR
  CASR -> PLCB1 group (PLCB1, PLCB4, PLCB2, PLCB3)
  PLCB1 group -> D-myo-Inositol 1,4,5-trisphosphate
  D-myo-Inositol 1,4,5-trisphosphate -> ITPR1/ITPR2/ITPR3
  ITPR1/ITPR2/ITPR3 -> Calcium cation
  RNASEL -> DHX33
  DHX33 --- MAVS
  MAVS --- MFN1/MFN2
  142026075 [PYCARD] --- 142032958 [CASP1]
  CASP8 -> 142032958 [CASP1]
  CASP8 --- FADD
  TLR4 -> TICAM1; MYD88
  TICAM1 -> IRF7
  MYD88 -> IRAK4
  IRAK4 --- TRAF6
  IRAK4 -> IKBKG
  NFKBIA/NFKBIB -> NFKB1 (dissociation)
  TRAF6 --- IKBKG
  142027079 [IFNA] group -> IFNAR1/IFNAR2
  IFNAR1/IFNAR2 -> JAK1; TYK2
  JAK1 --- TYK2
  JAK1 -> STAT1/STAT2
  NAMPT -> CYBB
  CYBB --- CYBA
  L-Homocysteine -> CYBB
  RIPK1 -> DNM1L
  TXNIP --- TXN2/142026549 [TXN]
  142032958 [CASP1] -> 142037670 [IL1B]; IL18
  RHOA -> PKN2
  STING1 -> TBK1
  TBK1 -> IRF7; NFKB1
  NFKB1 -> 142027079 [IFNA] group

Genes:
  RNASEL (142035887): 2-5A-dependent ribonuclease isoform X1 [K01165]
  CTSB (142040750): cathepsin B [K01363; EC 3.4.22.1]
  142032958: caspase 1 [K01370; EC 3.4.22.36]
  BCL2 (142042304): apoptosis regulator Bcl-2 [K02161]
  FADD (142040403): FAS-associated death domain protein [K02373]
  NFKB1 (142032795): nuclear factor NF-kappa-B p105 subunit isoform X1 [K02580]
  NFKBIB (142026672): NF-kappa-B inhibitor beta [K02581]
  RIPK1 (142042389): receptor-interacting serine/threonine-protein kinase 1 [K02861; EC 2.7.11.1]
  142026274: tumor necrosis factor superfamily, member 2 [K03156]
  TRAF2 (142043870): TNF receptor-associated factor 2 isoform X1 [K03173; EC 2.3.2.27]
  TRAF3 (142031922): TNF receptor-associated factor 3 isoform X1 [K03174]
  TRAF6 (142032331): TNF receptor-associated factor 6 [K03175; EC 2.3.2.27]
  PANX1 (142041358): pannexin 1 [K03443]
  NAMPT (142029794): nicotinamide phosphoribosyltransferase [K03462; EC 2.4.2.12]
  142026549: thioredoxin [K03671]
  TXN2 (142041721): thioredoxin [K03671]
  MAPK1 (142037300): mitogen-activated protein kinase 1 [K04371; EC 2.7.11.24]
  CASP8 (142031167): caspase-8 isoform X1 [K04398; EC 3.4.22.61]
  TAB1 (142042165): TAK1-binding protein 1 [K04403]
  TAB2 (142034535): TAK1-binding protein 2 [K04404]
  MAP3K7 (142039749): mitogen-activated protein kinase kinase kinase 7 [K04427; EC 2.7.11.25]
  MAPK8 (142030202): mitogen-activated protein kinase 8 isoform X1 [K04440; EC 2.7.11.24]
  142033781: mitogen-activated protein kinase 8/9/10 (c-Jun N-terminal kinase) [K04440; EC 2.7.11.24]
  MAPK9 (142044440): mitogen-activated protein kinase 9 isoform X1 [K04440; EC 2.7.11.24]
  MAPK12 (142029835): p38 MAP kinase [K04441; EC 2.7.11.24]
  MAPK11 (142029836): p38 MAP kinase [K04441; EC 2.7.11.24]
  MAPK13 (142043856): p38 MAP kinase [K04441; EC 2.7.11.24]
  MAPK14 (142043857): p38 MAP kinase [K04441; EC 2.7.11.24]
  JUN (142035273): transcription factor Jun [K04448]
  CHUK (142030068): inhibitor of nuclear factor kappa-B kinase subunit alpha [K04467; EC 2.7.11.10]
  RHOA (142042770): transforming protein RhoA [K04513]
  142037670: interleukin 1 beta [K04519]
  BCL2L1 (142027868): bcl-2-like protein 1 [K04570]
  CASR (142034075): calcium-sensing receptor [K04612]
  IRF9 (142025757): interferon regulatory factor 9 [K04693]
  XIAP (142043326): E3 ubiquitin-protein ligase XIAP isoform X1 [K04725; EC 2.3.2.27]
  MYD88 (142038801): myeloid differentiation primary response protein MyD88 [K04729]
  IRAK4 (142045556): interleukin-1 receptor-associated kinase 4 isoform X1 [K04733; EC 2.7.11.1]
  NFKBIA (142032104): LOW QUALITY PROTEIN: NF-kappa-B inhibitor alpha [K04734]
  ITPR1 (142042796): inositol 1,4,5-trisphosphate-gated calcium channel ITPR1 isoform X1 [K04958]
  ITPR2 (142042048): inositol 1,4,5-trisphosphate-gated calcium channel ITPR2 isoform X1 [K04959]
  ITPR3 (142043430): inositol 1,4,5-trisphosphate-gated calcium channel ITPR3 [K04960]
  142033131: transient receptor potential cation channel subfamily V member 2 [K04971]
  TRPM7 (142039055): transient receptor potential cation channel subfamily M member 7 [K04982; EC 2.7.11.1]
  IFNAR1 (142033659): interferon alpha/beta receptor 1 isoform X1 [K05130]
  IFNAR2 (142033661): interferon alpha/beta receptor 2 isoform X1 [K05131]
  IL6 (142041606): LOW QUALITY PROTEIN: interleukin-6 [K05405]
  TBK1 (142045065): serine/threonine-protein kinase TBK1 [K05410; EC 2.7.11.10]
  142027079: interferon alpha [K05414]
  142027148: interferon alpha [K05414]
  142026446: interferon beta [K05415]
  142026453: interferon beta [K05415]
  142026483: interferon beta [K05415]
  142026490: interferon beta [K05415]
  142026496: interferon beta [K05415]
  142026583: interferon beta [K05415]
  142026586: interferon beta [K05415]
  142026594: interferon beta [K05415]
  142026595: interferon beta [K05415]
  142026597: interferon beta [K05415]
  142026598: interferon beta [K05415]
  142026600: interferon beta [K05415]
  142026601: interferon beta [K05415]
  142026603: interferon beta [K05415]
  142026604: interferon beta [K05415]
  142026605: interferon beta [K05415]
  142026614: interferon beta [K05415]
  142026615: interferon beta [K05415]
  142026617: interferon beta [K05415]
  142026619: interferon beta [K05415]
  142026620: interferon beta [K05415]
  142026788: interferon beta [K05415]
  142027011: interferon beta [K05415]
  142027012: interferon beta [K05415]
  IL18 (142034233): LOW QUALITY PROTEIN: interleukin-18 [K05482]
  TICAM1 (142035698): TIR domain-containing adapter molecule 1 [K05842]
  PLCB1 (142034356): phosphatidylinositol phospholipase C, beta [K05858; EC 3.1.4.11]
  PLCB4 (142034357): phosphatidylinositol phospholipase C, beta [K05858; EC 3.1.4.11]
  PLCB2 (142040506): phosphatidylinositol phospholipase C, beta [K05858; EC 3.1.4.11]
  PLCB3 (142045706): phosphatidylinositol phospholipase C, beta [K05858; EC 3.1.4.11]
  VDAC1 (142044428): non-selective voltage-gated ion channel VDAC1 [K05862]
  MFN2 (142030919): mitofusin 2 [K06030; EC 3.6.5.-]
  PRKCD (142042628): novel protein kinase C delta type [K06068; EC 2.7.11.13]
  YWHAE (142033054): 14-3-3 protein epsilon [K06630]
  IKBKB (142038201): inhibitor of nuclear factor kappa-B kinase subunit beta isoform X1 [K07209; EC 2.7.11.10]
  IKBKG (142025801): LOW QUALITY PROTEIN: NF-kappa-B essential modulator [K07210]
  IKBKE (142043790): inhibitor of nuclear factor kappa-B kinase subunit epsilon isoform X1 [K07211; EC 2.7.11.10]
  CYBA (142036560): cytochrome b-245, alpha polypeptide [K08009]
  ATG12 (142026949): ubiquitin-like protein ATG12 [K08336]
  ATG5 (142039775): autophagy-related protein 5 [K08339]
  GABARAPL2 (142036501): GABA(A) receptor-associated protein [K08341]
  GABARAP (142037732): GABA(A) receptor-associated protein [K08341]
  GABARAPL1 (142042096): GABA(A) receptor-associated protein [K08341]
  NOD1 (142042908): nucleotide-binding oligomerization domain-containing protein 1 [K08727]
  RIPK2 (142029158): receptor-interacting serine/threonine-protein kinase 2 [K08846; EC 2.7.11.1]
  142036763: receptor-interacting serine/threonine-protein kinase 2 [K08846; EC 2.7.11.1]
  IRF7 (142040237): interferon regulatory factor 7 isoform X1 [K09447]
  TRAF5 (142037945): TNF receptor-associated factor 5 [K09849]
  142031474: interleukin 8 [K10030]
  142031514: interleukin 8 [K10030]
  142036311: interleukin 8 [K10030]
  142036734: interleukin 8 [K10030]
  TLR4 (142043716): toll-like receptor 4 [K10160]
  142030576: microtubule-associated protein 1 light chain [K10435]
  MAP1LC3B (142036573): microtubule-associated protein 1 light chain [K10435]
  MAP1LC3C (142037599): microtubule-associated protein 1 light chain [K10435]
  MAP1LC3A (142045313): microtubule-associated protein 1 light chain [K10435]
  JAK1 (142035297): tyrosine-protein kinase JAK1 isoform X1 [K11217; EC 2.7.10.2]
  TYK2 (142029919): non-receptor tyrosine-protein kinase TYK2 [K11219; EC 2.7.10.2]
  STAT1 (142031114): signal transducer and activator of transcription 1-alpha/beta isoform X1 [K11220]
  STAT2 (142041094): signal transducer and activator of transcription 2 [K11221]
  TNFAIP3 (142034463): tumor necrosis factor, alpha-induced protein 3 [K11859; EC 3.4.19.12]
  BRCC3 (142043123): BRCA1/BRCA2-containing complex subunit 3 [K11864; EC 3.4.19.-]
  RNF31 (142025806): E3 ubiquitin-protein ligase RNF31 [K11974; EC 2.3.2.31]
  142033390: C-C motif chemokine 5 [K12499]
  MAVS (142039673): mitochondrial antiviral-signaling protein [K12648]
  TANK (142031323): TRAF family member-associated NF-kappa-B activator [K12650]
  NLRX1 (142034213): NLR family member X1 [K12653]
  STING1 (142044274): stimulator of interferon genes protein [K12654]
  TAB3 (142033552): TAK1-binding protein 3 [K12793]
  CARD9 (142043638): caspase recruitment domain-containing protein 9 [K12794]
  SUGT1 (142039519): suppressor of G2 allele of SKP1 [K12795]
  142026075: apoptosis-associated speck-like protein containing a CARD [K12799]
  142037470: caspase recruitment domain-containing protein 8 [K12801]
  PSTPIP1 (142039197): proline-serine-threonine phosphatase interacting protein 1 [K12804]
  VDAC2 (142030130): voltage-dependent anion channel protein 2 [K15040]
  VDAC3 (142038205): voltage-dependent anion channel protein 3 [K15041]
  BIRC2 (142041333): baculoviral IAP repeat-containing protein 2 isoform X1 [K16060]
  DNM1L (142041778): dynamin 1-like protein [K17065; EC 3.6.5.5]
  DHX33 (142032988): ATP-dependent RNA helicase DHX33 [K17820; EC 5.6.2.6]
  ATG16L1 (142032846): autophagy-related protein 16-1 [K17890]
  MCU (142030036): calcium uniporter protein, mitochondrial [K20858]
  NEK7 (142036005): serine/threonine-protein kinase Nek7 [K20876; EC 2.7.11.34]
  GBP1 (142029979): guanylate-binding protein 1/3/4/7 [K20899]
  TXNIP (142036968): thioredoxin-interacting protein [K20910]
  TP53BP1 (142038879): tumor suppressor p53-binding protein 1 [K20915]
  MFN1 (142032608): mitofusin 1 [K21356; EC 3.6.5.-]
  CYBB (142033558): NADPH oxidase 2 [K21421; EC 1.-.-.-]
  PKN2 (142036076): serine/threonine-protein kinase N2 [K23691; EC 2.7.11.13]

This pathway is NOD-like receptor signaling pathway - Buteo buteo (common buzzard).
KEGG pathway bbut04621
Class: Organismal Systems > Immune system
